Organism: Botryotinia narcissicola. Proteins placed by automatic annotation (unreviewed entries).

Sub-pathway: L-isoleucine from 2-oxobutanoate
Step 1 of 4: acetolactate synthase (EC 2.2.1.6). Genes: BOTNAR_0002g00200 (A0A4Z1J9E0)
  2 pyruvate + H(+) = (2S)-2-acetolactate + CO2 [RHEA:25249]
Step 2 of 4: ketol-acid reductoisomerase (NADP(+)) (EC 1.1.1.86); ketol-acid reductoisomerase [NAD(P)(+)] (EC 1.1.1.383). Genes: BOTNAR_0556g00050 (A0A4Z1HDT9)
  (2R)-2,3-dihydroxy-3-methylbutanoate + NADP(+) = (2S)-2-acetolactate + NADPH + H(+) [RHEA:22068]
  (2R,3R)-2,3-dihydroxy-3-methylpentanoate + NADP(+) = (S)-2-ethyl-2-hydroxy-3-oxobutanoate + NADPH + H(+) [RHEA:13493]
Step 3 of 4: dihydroxy-acid dehydratase (EC 4.2.1.9). Genes: BOTNAR_0553g00030 (A0A4Z1HDZ7)
  (2R)-2,3-dihydroxy-3-methylbutanoate = 3-methyl-2-oxobutanoate + H2O [RHEA:24809]
  (2R,3R)-2,3-dihydroxy-3-methylpentanoate = (S)-3-methyl-2-oxopentanoate + H2O [RHEA:27694]
Step 3 of 4: dihydroxy-acid dehydratase (EC 4.2.1.9). Genes: BOTNAR_0009g00470 (A0A4Z1JDL3)
  (2R,3R)-2,3-dihydroxy-3-methylpentanoate = (S)-3-methyl-2-oxopentanoate + H2O [RHEA:27694]
  (2R)-2,3-dihydroxy-3-methylbutanoate = 3-methyl-2-oxobutanoate + H2O [RHEA:24809]

Not placed at a step:
Other members. Genes: BOTNAR_0193g00120 (A0A4Z1IM91)

Pathway: L-isoleucine biosynthesis (amino-acid biosynthesis) in Botryotinia narcissicola.
